A KEGG organism pathway
Organism: Hydrocurvibacter mobilis (Prokaryotes > Bacteria > Campylobacterota > Hydrocurvibacte)
Genes are placed on KEGG's reference pathway by orthology. The organism may not use every step.
Only part of this genome's gene assignments is listed here.

Reaction sequence 1 (genes listed for only part of it)
1) Pyruvate => (S)-2-Acetolactate. (S)-2-Acetolactate + CO2 <=> 2 Pyruvate (R00226, EC 2.2.1.6). Catalysed by acetolactate synthase I/III small subunit: ilvN (WCX87_05900).
2) (S)-2-Acetolactate <=> 3-Hydroxy-3-methyl-2-oxobutanoic acid (R05071, EC 1.1.1.86). Catalysed by ketol-acid reductoisomerase: ilvC (WCX87_03135).
3) 3-Hydroxy-3-methyl-2-oxobutanoic acid <=> (R)-2,3-Dihydroxy-3-methylbutanoate. (R)-2,3-Dihydroxy-3-methylbutanoate + NADP+ <=> 3-Hydroxy-3-methyl-2-oxobutanoic acid + NADPH + H+ (R04440, EC 1.1.1.86). Catalysed by ketol-acid reductoisomerase: ilvC.
- Alternative to steps 2-3: (S)-2-Acetolactate => (R)-2,3-Dihydroxy-3-methylbutanoate. (R)-2,3-Dihydroxy-3-methylbutanoate + NADP+ <=> (S)-2-Acetolactate + NADPH + H+ (R04439, EC 1.1.1.86). Catalysed by ketol-acid reductoisomerase: ilvC.
4) (R)-2,3-Dihydroxy-3-methylbutanoate => 3-Methyl-2-oxobutanoic acid. (R)-2,3-Dihydroxy-3-methylbutanoate <=> 3-Methyl-2-oxobutanoic acid + H2O (R04441, EC 4.2.1.9). Catalysed by dihydroxy-acid dehydratase: ilvD (WCX87_00260).
5) 3-Methyl-2-oxobutanoic acid => L-Valine. Reaction R01214.
6) New starting compound: 2-Oxobutanoate => (S)-2-Aceto-2-hydroxybutanoate. Pyruvate + 2-Oxobutanoate <=> (S)-2-Aceto-2-hydroxybutanoate + CO2 (R08648, EC 2.2.1.6). Catalysed by acetolactate synthase I/III small subunit: ilvN.
7) (S)-2-Aceto-2-hydroxybutanoate <=> (R)-3-Hydroxy-3-methyl-2-oxopentanoate (R05069, EC 1.1.1.86). Catalysed by ketol-acid reductoisomerase: ilvC.
8) (R)-3-Hydroxy-3-methyl-2-oxopentanoate <=> (R)-2,3-Dihydroxy-3-methylpentanoate. (R)-2,3-Dihydroxy-3-methylpentanoate + NADP+ <=> (R)-3-Hydroxy-3-methyl-2-oxopentanoate + NADPH + H+ (R05068, EC 1.1.1.86). Catalysed by ketol-acid reductoisomerase: ilvC.
9) (R)-2,3-Dihydroxy-3-methylpentanoate => (S)-3-Methyl-2-oxopentanoic acid. (R)-2,3-Dihydroxy-3-methylpentanoate <=> (S)-3-Methyl-2-oxopentanoic acid + H2O (R05070, EC 4.2.1.9). Catalysed by dihydroxy-acid dehydratase: ilvD.
10) (S)-3-Methyl-2-oxopentanoic acid => L-Isoleucine. Reaction R02199.

Reaction sequence 2
1) 3-Methyl-2-oxobutanoic acid + Acetyl-CoA => alpha-Isopropylmalate. alpha-Isopropylmalate + CoA <=> Acetyl-CoA + 3-Methyl-2-oxobutanoic acid + H2O (R01213, EC 2.3.3.13). Catalysed by 2-isopropylmalate synthase: leuA (WCX87_09865).
2) alpha-Isopropylmalate <=> (2R,3S)-3-Isopropylmalate. alpha-Isopropylmalate <=> 2-Isopropylmaleate + H2O (R03968, EC 4.2.1.33). Catalysed by 3-isopropylmalate/(R)-2-methylmalate dehydratase large subunit: leuC (WCX87_10695). Then: (2R,3S)-3-Isopropylmalate <=> 2-Isopropylmaleate + H2O (R04001, EC 4.2.1.33). Catalysed by 3-isopropylmalate/(R)-2-methylmalate dehydratase large subunit: leuC.
3) (2R,3S)-3-Isopropylmalate => 4-Methyl-2-oxopentanoate. (2R,3S)-3-Isopropylmalate + NAD+ <=> (2S)-2-Isopropyl-3-oxosuccinate + NADH + H+ (R04426, EC 1.1.1.85). Catalysed by 3-isopropylmalate dehydrogenase: leuB (WCX87_05460). Then: 4-Methyl-2-oxopentanoate + CO2 <=> (2S)-2-Isopropyl-3-oxosuccinate (R01652). Non-enzymatic.

Further reactions
- L-Threonine => 2-Oxobutanoate. L-Threonine <=> 2-Oxobutanoate + Ammonia (R00996, EC 4.3.1.19). Catalysed by threonine dehydratase: ilvA (WCX87_05915).
- (R)-2-Methylmalate => 2-Methylmaleate. (R)-2-Methylmalate <=> 2-Methylmaleate + H2O (R03896, EC 4.2.1.35). Catalysed by 3-isopropylmalate/(R)-2-methylmalate dehydratase large subunit: leuC.
- 2-Methylmaleate => D-erythro-3-Methylmalate. 2-Methylmaleate + H2O <=> D-erythro-3-Methylmalate (R03898, EC 4.2.1.35). Catalysed by 3-isopropylmalate/(R)-2-methylmalate dehydratase large subunit: leuC.
- D-erythro-3-Methylmalate => 2-Oxobutanoate. 2-Oxobutanoate + CO2 + NADH + H+ <=> D-erythro-3-Methylmalate + NAD+ (R00994, EC 1.1.1.85). Catalysed by 3-isopropylmalate dehydrogenase: leuB.

The pathway described above: Valine, leucine and isoleucine biosynthesis - Hydrocurvibacter mobilis
KEGG pathway hmz00290
Class: Metabolism > Amino acid metabolism

Modules complete in this genome
- Valine/isoleucine biosynthesis, pyruvate => valine / 2-oxobutanoate => isoleucine (M00019)
- Isoleucine biosynthesis, threonine => 2-oxobutanoate => isoleucine (M00570)
- Leucine biosynthesis, 2-oxoisovalerate => 2-oxoisocaproate (M00432)
